Isoleucine, leucine, valine biosynthesis in Methanoculleus bourgensis

Genome GCF_900036045.1 (Euryarchaeota); 7 of 11 orthologous groups present.

- IlvB, Acetolactate synthase large subunit (COG0028; EC 2.2.1.6): MAB1_RS07940 (WP_062264077.1, 538 aa), MAB1_RS11885 (WP_014868186.1, 558 aa), MAB1_RS15340 (WP_238320415.1, 193 aa)
  2 pyruvate + H(+) = (2S)-2-acetolactate + CO2
- IlvH, Acetolactate synthase small subunit (COG0440; EC 2.2.1.6): MAB1_RS11890 (WP_014868187.1, 167 aa)
  2 pyruvate + H(+) = (2S)-2-acetolactate + CO2
- IlvC, Ketol-acid reductoisomerase (COG0059; EC 1.1.1.86): MAB1_RS06935 (WP_062263615.1, 329 aa)
  (1) (2R)-2,3-dihydroxy-3-methylbutanoate + NADP(+) = (2S)-2-acetolactate + NADPH + H(+). (2) (2R,3R)-2,3-dihydroxy-3-methylpentanoate + NADP(+) = (S)-2-ethyl-2-hydroxy-3-oxobutanoate + NADPH + H(+)
- LeuA, Isopropylmalate synthase (COG0119; EC 2.3.3.13): MAB1_RS04020 (WP_062262416.1, 519 aa), MAB1_RS08760 (WP_062264411.1, 376 aa)
  3-methyl-2-oxobutanoate + acetyl-CoA + H2O = (2S)-2-isopropylmalate + CoA + H(+)
- LeuC, 3-isopropylmalate dehydratase large subunit (COG0065; EC 4.2.1.33): MAB1_RS01600 (WP_062261472.1, 417 aa), MAB1_RS08755 (WP_062264408.1, 403 aa)
  (2R,3S)-3-isopropylmalate = (2S)-2-isopropylmalate
- IlvE, Branched-chain amino acid aminotransferase (COG0115; EC 2.6.1.42): MAB1_RS03790 (WP_014866616.1, 289 aa)
  L-leucine + 2-oxoglutarate = 4-methyl-2-oxopentanoate + L-glutamate
- AspB, Alanine aminotransferase (COG0436; EC 2.6.1.2): MAB1_RS00015 (WP_062260860.1, 386 aa), MAB1_RS05975 (WP_062263279.1, 368 aa), MAB1_RS07545 (WP_062263894.1, 376 aa), MAB1_RS11585 (WP_062265461.1, 372 aa)
  L-alanine + 2-oxoglutarate = pyruvate + L-glutamate
Not found in this genome: IlvA (COG1171), IlvD (COG0129), LeuD (COG0066), TyrB (COG1448)
